L-proline biosynthesis in Amphritea japonica ATCC BAA-1530

Class: Amino-acid biosynthesis. Proteins placed by automatic annotation (unreviewed entries).

Sub-pathway: L-glutamate 5-semialdehyde from L-glutamate
Step 1 of 2: glutamate 5-kinase (EC 2.7.2.11). Genes: proB (AMJAP_3156, A0A7R6PEP7)
  L-glutamate + ATP = L-glutamyl 5-phosphate + ADP [RHEA:14877]
Step 2 of 2: glutamate-5-semialdehyde dehydrogenase (EC 1.2.1.41). Genes: proA (AMJAP_0414, A0A7R6P8X1)
  L-glutamate 5-semialdehyde + phosphate + NADP(+) = L-glutamyl 5-phosphate + NADPH + H(+) [RHEA:19541]

Sub-pathway: L-proline from L-glutamate 5-semialdehyde
Step 1 of 1: pyrroline-5-carboxylate reductase (EC 1.5.1.2). Genes: proC (AMJAP_0242, A0A7R6SR63)
  L-proline + NADP(+) = (S)-1-pyrroline-5-carboxylate + NADPH + 2 H(+) [RHEA:14109]
  L-proline + NAD(+) = (S)-1-pyrroline-5-carboxylate + NADH + 2 H(+) [RHEA:14105]
